One subsystem of EMBL GEMs Desulfosarcina cetonica JCM 12296, a genome-scale metabolic model of Desulfosarcina cetonica JCM 12296: 19 reactions and 19 genes.
The model file names no subsystems; reactions are grouped by the subsystem or pathway that their identifiers have in BiGG, VMH, KEGG or MetaCyc, so a group may be only a fragment of its pathway.

1. ATP synthase (four protons for one ATP) (periplasm), EC 3.6.3.14
   ADP [cytosol] + Phosphate [cytosol] + 4 H+ [periplasm] => ATP [cytosol] + 3 H+ [cytosol] + H2O [cytosol]

2. Formate dehydrogenase (quinone-8: 2 protons), EC 1.2.2.1
   Formate [cytosol] + 3 H+ [cytosol] + Ubiquinone-8 [cytosol] => CO2 [cytosol] + Ubiquinol-8 [cytosol] + 2 H+ [extracellular space]
   Genes: WP_083455714.1

3. Hydrogenase (ubiquinone-8: 2 protons)
   2 H+ [cytosol] + H2 [cytosol] + Ubiquinone-8 [cytosol] => Ubiquinol-8 [cytosol] + 2 H+ [extracellular space]
   Genes: WP_054690849.1 and WP_054690851.1

4. Hydrogenase (ubiquinone-8: 2 protons) (periplasm)
   2 H+ [cytosol] + H2 [cytosol] + Ubiquinone-8 [cytosol] => Ubiquinol-8 [cytosol] + 2 H+ [periplasm]
   Genes: WP_054690849.1 and WP_054690851.1

5. L-Lactate dehydrogenase (ubiquinone), EC 1.1.2.3
   L-Lactate + Ubiquinone-8 => Pyruvate + Ubiquinol-8  (cytosol)
   Genes: WP_083456311.1 or (WP_054689766.1 and WP_054693824.1 and WP_054697861.1) or (WP_054689766.1 and WP_054693824.1 and WP_083456701.1)

6. NADH dehydrogenase (ubiquinone-8 )
   H+ + NADH + Ubiquinone-8 => NAD+ + Ubiquinol-8  (cytosol)
   Genes: WP_054696026.1

7. NAD transhydrogenase, EC 1.6.1.3
   NAD+ + NADPH => NADH + NADP+  (cytosol)
   Genes: WP_054695297.1 and WP_054695303.1

8. QRr
   H+ + NADPH + Ubiquinone => NADP+ + Ubiquinol  (cytosol)
   Genes: WP_054697580.1

9. NAD(P) transhydrogenase (periplasm), EC 1.6.1.1
   NADH [cytosol] + NADP+ [cytosol] + 2 H+ [periplasm] => 2 H+ [cytosol] + NAD+ [cytosol] + NADPH [cytosol]
   Genes: WP_054695297.1 and WP_054695303.1

10. Thioredoxin reductase (NADPH), EC 1.8.1.9
   H+ + NADPH + Oxidized thioredoxin => NADP+ + Reduced thioredoxin  (cytosol)
   Genes: WP_054691311.1 or WP_054699436.1

11. Hydrogenase (menaquinone8: 2 protons) (periplasm)
   2 H+ [cytosol] + H2 [cytosol] + Menaquinone 8 [cytosol] => Menaquinol 8 [cytosol] + 2 H+ [periplasm]
   Genes: WP_054690849.1 and WP_054690851.1

12. Trimethylamine N-oxide reductase (menaquinol 8)
   Menaquinol 8 [cytosol] + H+ [extracellular space] + Trimethylamine N-oxide [extracellular space] => Menaquinone 8 [cytosol] + H2O [extracellular space] + Trimethylamine [extracellular space]
   Genes: WP_054689753.1 and WP_054695353.1

13. L-Lactate dehydrogenase (menaquinone), EC 1.1.2.3
   L-Lactate + Menaquinone 8 => Menaquinol 8 + Pyruvate  (cytosol)
   Genes: WP_083456311.1 or (WP_054689766.1 and WP_054693824.1 and WP_054697861.1) or (WP_054689766.1 and WP_054693824.1 and WP_083456701.1)

14. NADH dehydrogenase (menaquinone-8 & 0 protons)
   H+ + Menaquinone 8 + NADH => Menaquinol 8 + NAD+  (cytosol)
   Genes: WP_054696026.1 or WP_054700392.1

15. NADPH Quinone Reductase (Menaquinone-8)
   H+ + Menaquinone 8 + NADPH => Menaquinol 8 + NADP+  (cytosol)
   Genes: WP_054700392.1 or (WP_054690623.1 and WP_054702661.1)

16. Hydrogenase (Demethylmenaquinone-8: 2 protons), EC 1.18.99.1
   2-Demethylmenaquinone 8 [cytosol] + 2 H+ [cytosol] + H2 [cytosol] => 2-Demethylmenaquinol 8 [cytosol] + 2 H+ [extracellular space]
   Genes: WP_054690849.1 and WP_054690851.1

17. Trimethylamine N-oxide reductase (demethylmenaquinol 8)
   2-Demethylmenaquinol 8 [cytosol] + H+ [extracellular space] + Trimethylamine N-oxide [extracellular space] => 2-Demethylmenaquinone 8 [cytosol] + H2O [extracellular space] + Trimethylamine [extracellular space]
   Genes: WP_054689753.1 and WP_054695353.1

18. Hydrogenase (Demethylmenaquinone-8: 2 protons) (periplasm), EC 1.18.99.1
   2-Demethylmenaquinone 8 [cytosol] + 2 H+ [cytosol] + H2 [cytosol] => 2-Demethylmenaquinol 8 [cytosol] + 2 H+ [periplasm]
   Genes: WP_054690849.1 and WP_054690851.1

19. NADH dehydrogenase (demethylmenaquinone-8 & 0 protons)
   2-Demethylmenaquinone 8 + H+ + NADH => 2-Demethylmenaquinol 8 + NAD+  (cytosol)
   Genes: WP_054696026.1

Genes: WP_083455714.1, WP_054690849.1, WP_054690851.1, WP_083456311.1, WP_054689766.1, WP_054693824.1, WP_054697861.1, WP_083456701.1, WP_054696026.1, WP_054700392.1, WP_054690623.1, WP_054702661.1, WP_054695297.1, WP_054695303.1, WP_054697580.1, WP_054689753.1, WP_054695353.1, WP_054691311.1, WP_054699436.1

Subsystem: Oxidative Phosphorylation